L-proline biosynthesis in Companilactobacillus allii

Class: Amino-acid biosynthesis. Proteins placed by automatic annotation (unreviewed entries).

Sub-pathway: L-glutamate 5-semialdehyde from L-glutamate
Step 1 of 2: glutamate 5-kinase (EC 2.7.2.11). Genes: proB (BTM29_04685, A0A1P8Q1Z1)
  L-glutamate + ATP = L-glutamyl 5-phosphate + ADP [RHEA:14877]
Step 2 of 2: glutamate-5-semialdehyde dehydrogenase (EC 1.2.1.41). Genes: proA (BTM29_04680, A0A1P8Q1Y9)
  L-glutamate 5-semialdehyde + phosphate + NADP(+) = L-glutamyl 5-phosphate + NADPH + H(+) [RHEA:19541]

Sub-pathway: L-proline from L-glutamate 5-semialdehyde
Step 1 of 1: pyrroline-5-carboxylate reductase (EC 1.5.1.2). Genes: proC (BTM29_02740, A0A1P8Q166)
  L-proline + NAD(+) = (S)-1-pyrroline-5-carboxylate + NADH + 2 H(+) [RHEA:14105]
  L-proline + NADP(+) = (S)-1-pyrroline-5-carboxylate + NADPH + 2 H(+) [RHEA:14109]
